Organism: Phyllostachys edulis
Source: MapMan bin assignment (PLAZA 5.0)

Genes assigned to this bin (1):
- PH02Gene03209

MapMan bin: RNA biosynthesis > DNA-dependent RNA polymerase (Pol) complexes > Pol III catalytic components > subunit 1
Identifier: 15.1.3.1
Parent bin: RNA biosynthesis > DNA-dependent RNA polymerase (Pol) complexes > Pol III catalytic components
